MapMan bin: Phytohormone action > strigolactone > perception and signal transduction > signal modulator (SMXL)
Species: Zea mays
Database: MapMan bin assignment (MapMan store resource 537)
Identifier: 11.9.2.3
Parent bin: Phytohormone action > strigolactone > perception and signal transduction

Genes assigned to this bin (10):
LOC100272383, LOC100273545, LOC100384662, LOC103627842, LOC103641087, LOC103641545, LOC103646487, LOC103646632, LOC103653403, LOC103654382
